Lateral root emergence

Organism: Camelina sativa
Source: Plant Reactome R-CST-9675304; GO: lateral root development (GO:0048527)

Inferred computationally, by protein orthology, from the curated rice pathway; names of forms and residue numbers follow that pathway's proteins.

Part of: Lateral root development

Steps:

Reaction 1: Expression of ARF3
Outputs: Homologues of ARF15
Takes place in: nucleoplasm
Where:
  Homologues of ARF15 = any of Csa05g021380, Csa07g007410, Csa16g007220

Participating genes (3): Csa05g021380, Csa07g007410, Csa16g007220